One subsystem of AGORA2 Pseudomonas aeruginosa MPAO1 P2, a genome-scale metabolic model of Pseudomonas aeruginosa MPAO1 P2, version 2.01: 29 reactions and 19 genes.
Reactions are grouped by the subsystem they have in other AGORA2 strains.

- ATP + Cobinamide + H+ <-> Adenosyl cobinamide + triphosphate(5-) in the cytoplasm. Cobinamide adenyltransferase (EC 2.5.1.17), encoded by O1Q_RS59185.
- Adenosyl cobinamide + ATP -> Adenosyl cobinamide phosphate + ADP + H+ in the cytoplasm. Adenosyl cobinamide kinase (EC 2.7.1.156), encoded by O1Q_RS58965.
- Adenosyl cobinamide phosphate + GTP + H+ -> Adenosine-GDP-cobinamide + Diphosphate in the cytoplasm. Adenosyl cobinamide phosphate guanyltransferase (EC 2.7.1.156), encoded by O1Q_RS58965.
- Adenosine-GDP-cobinamide + N1-(alpha-D-ribosyl)-5,6-dimethylbenzimidazole -> Adenosylcobalamin + GMP + H+ in the cytoplasm. Adenosylcobalamin 5-phosphate synthase (EC 3.1.3.73), encoded by O1Q_RS57705.
- ATP + Cob(I)alamin + H+ <-> Adenosylcobalamin + triphosphate(5-) in the cytoplasm. cob(I)alamin adenosyltransferase (EC 2.5.1.17), no gene assigned.
- Adenosyl cobinamide + GTP -> Adenosyl cobinamide phosphate + GDP + H+ in the cytoplasm. Adenosyl cobinamide kinase (GTP) (EC 2.7.1.156), encoded by O1Q_RS58965.
- S-Adenosyl-L-methionine + cobalt-precorrin 2 -> S-Adenosyl-L-homocysteine + cobalt-precorrin 3 + H+ in the cytoplasm. precorrin-2 C20-methyltransferase (EC 2.1.1.130), encoded by O1Q_RS58665.
- S-Adenosyl-L-methionine + Precorrin 1 <-> S-Adenosyl-L-homocysteine + dihydrosirohydrochlorin in the cytoplasm. S adenosyl L methionine precorrin 1 C methyltransferase, encoded by O1Q_RS42255 or O1Q_RS40115 or O1Q_RS38880.
- S-Adenosyl-L-methionine + Uroporphyrinogen III <-> S-Adenosyl-L-homocysteine + H+ + Precorrin 1 in the cytoplasm. S adenosyl L methionine uroporphyrinogen III C methyltransferase, encoded by O1Q_RS38880 or O1Q_RS40115 or O1Q_RS42255.
- S-Adenosyl-L-methionine + dihydrosirohydrochlorin -> S-Adenosyl-L-homocysteine + H+ + Precorrin 3 A in the cytoplasm. precorrin-2 C20-methyltransferase (EC 2.1.1.130), encoded by O1Q_RS58665.
- H+ + 0.5 O2 + Precorrin 3 A -> Precorrin 3B in the cytoplasm. Cobalamin biosynthesis protein CobG (EC 1.14.13.83), encoded by O1Q_RS58655.
- dihydrosirohydrochlorin + NAD+ -> H+ + NADH + sirohydrochlorin in the cytoplasm. sirohydrochlorin dehydrogenase (NAD) (EC 1.3.1.76, 2.1.1.107), no gene assigned.
- Fe2+ + sirohydrochlorin -> 3 H+ + Siroheme in the cytoplasm. sirohydrochlorin ferrochelatase (EC 2.1.1.107, 1.3.1.76, 4.99.1.4), encoded by O1Q_RS38880.
- S-Adenosyl-L-methionine + cobalt-precorrin 4 -> S-Adenosyl-L-homocysteine + cobalt-precorrin 5 + H+ in the cytoplasm. precorrin-4 C11-methyltransferase (EC 2.1.1.133), encoded by O1Q_RS53270.
- cobalt-precorrin 5 + H2O -> Acetaldehyde + Cobalt-precorrin-5b + H+ in the cytoplasm. Precorrin-5 C1-methyltransferase, step 1, encoded by O1Q_RS49125.
- cobalt-precorrin 8 <-> Cobyrinate in the cytoplasm. precorrin-8X methylmutase (EC 5.4.1.2), encoded by O1Q_RS58660 or O1Q_RS41685.
- 2 ATP + Cobyrinate + 2 L-glutamine + H2O -> 2 ADP + Cob(II)yrinate a,c diamide + 2 L-glutamate + H+ + Diphosphate in the cytoplasm. Cob(II)yrinate a,c-diamide synthase (glutamine-hydrolysing) (EC 6.3.1.-), encoded by WP_003100438.1.
- 2 Cob(II)yrinate a,c diamide + NADH -> 2 Cob(I)yrinate a,c diamide + H+ + NAD+ in the cytoplasm. cob(II)yrinic acid a,c-diamide reductase (EC 1.16.8.1), encoded by O1Q_RS59195.
- ATP + Cob(I)yrinate a,c diamide + H+ -> Adenosyl cobyrinate diamide + triphosphate(5-) in the cytoplasm. cob(I)yrinic acid a,c-diamide adenosyltransferase (EC 2.5.1.17), encoded by O1Q_RS59185.
- Adenosyl cobyrinate diamide + 4 ATP + 4 L-glutamine + 4 H2O -> adenosyl-cobyric acid + 4 ADP + 4 L-glutamate + 4 H+ + 4 phosphate in the cytoplasm. adenosylcobyric acid synthase (glutamine-hydrolysing) (EC 6.3.5.10), encoded by O1Q_RS58960.
- adenosyl-cobyric acid + 1-Aminopropan-2-ol + ATP -> Adenosyl cobinamide + ADP + H+ + phosphate in the cytoplasm. adenosylcobinamide-phosphate synthase (EC 6.3.1.10), encoded by O1Q_RS59200.
- adenosyl-cobyric acid + D-1-Aminopropan-2-ol O-phosphate + ATP -> Adenosyl cobinamide phosphate + ADP + H+ + phosphate in the cytoplasm. adenosylcobinamide-phosphate synthase (EC 6.3.1.10), encoded by O1Q_RS59200.
- 2 S-Adenosyl-L-methionine + Coproporphyrinogen III -> 2 CO2 + 2 5-Deoxyadenosine + 2 L-methionine + Protoporphyrinogen IX in the cytoplasm. Oxygen Independent coproporphyrinogen-III oxidase (EC 1.3.99.22), encoded by O1Q_RS53825.
- 3 Fumarate + Protoporphyrinogen IX -> Protoporphyrin + 3 Succinate in the cytoplasm. protoporphyrinogen oxidase (anaerobic) (EC 1.3.3.4), no gene assigned.
- S-Adenosyl-L-methionine + Precorrin 4 -> S-Adenosyl-L-homocysteine + H+ + Precorrin 5 in the cytoplasm. precorrin-4 C11-methyltransferase (EC 2.1.1.133), encoded by O1Q_RS53270.
- H+ + Precorrin 8 -> Hydrogenobyrinate in the cytoplasm. precorrin-8X methylmutase (EC 5.4.1.2), encoded by O1Q_RS58660 or O1Q_RS41685.
- 2 ATP + 2 L-glutamine + H2O + Hydrogenobyrinate -> 2 ADP + 2 L-glutamate + H+ + Hydrogenobyrinate a,c diamide + Diphosphate in the cytoplasm. Hydrogenobyrinate  <=> Hydrogenobyrinate a,c diamide (EC 6.3.5.9, 6.3.5.11), encoded by WP_003100438.1.
- N1-(5-Phospho-alpha-D-ribosyl)-5,6-dimethylbenzimidazole + H2O -> phosphate + N1-(alpha-D-ribosyl)-5,6-dimethylbenzimidazole in the cytoplasm. alpha-ribazole 5-phosphate phosphatase (EC 3.1.3.-), encoded by O1Q_RS57710.
- H+ + L-Threonine O-3-phosphate -> D-1-Aminopropan-2-ol O-phosphate + CO2 in the cytoplasm. threonine-phosphate decarboxylase (EC 4.1.1.81), encoded by O1Q_RS59205.

Subsystem: Vitamin B12 metabolism